Organism: Capsella rubella. PlantSEED functional roles with their genes and reactions; genes were assigned by protein similarity to curated Arabidopsis enzymes.

NADH dehydrogenase [ubiquinone] 1 alpha subcomplex subunit 12
  genes: Carubv10014812m
  NADH [inside] + 5 H+ [inside] + Ubiquinone-8 [inside] => NAD [inside] + 4 H+ [outside] + Ubiquinol-8 [inside]
NADH dehydrogenase [ubiquinone] 1 alpha subcomplex subunit 13
  genes: Carubv10024272m, Carubv10010588m
  NADH [inside] + 5 H+ [inside] + Ubiquinone-8 [inside] => NAD [inside] + 4 H+ [outside] + Ubiquinol-8 [inside]
NADH dehydrogenase [ubiquinone] 1 alpha subcomplex subunit 2
  genes: Carubv10007976m
  NADH [inside] + 5 H+ [inside] + Ubiquinone-8 [inside] => NAD [inside] + 4 H+ [outside] + Ubiquinol-8 [inside]
NADH dehydrogenase [ubiquinone] 1 alpha subcomplex subunit 5
  genes: Carubv10027250m
  NADH [inside] + 5 H+ [inside] + Ubiquinone-8 [inside] => NAD [inside] + 4 H+ [outside] + Ubiquinol-8 [inside]
NADH dehydrogenase [ubiquinone] 1 alpha subcomplex subunit 6
  genes: Carubv10014900m
  NADH [inside] + 5 H+ [inside] + Ubiquinone-8 [inside] => NAD [inside] + 4 H+ [outside] + Ubiquinol-8 [inside]
NADH dehydrogenase [ubiquinone] 1 alpha subcomplex subunit 8
  genes: Carubv10002312m, Carubv10014970m
  NADH [inside] + 5 H+ [inside] + Ubiquinone-8 [inside] => NAD [inside] + 4 H+ [outside] + Ubiquinol-8 [inside]
NADH dehydrogenase [ubiquinone] 1 alpha subcomplex subunit 9
  genes: Carubv10014190m
  NADH [inside] + 5 H+ [inside] + Ubiquinone-8 [inside] => NAD [inside] + 4 H+ [outside] + Ubiquinol-8 [inside]
NADH dehydrogenase [ubiquinone] 1 beta subcomplex subunit 10
  genes: Carubv10010681m
  NADH [inside] + 5 H+ [inside] + Ubiquinone-8 [inside] => NAD [inside] + 4 H+ [outside] + Ubiquinol-8 [inside]
NADH dehydrogenase [ubiquinone] 1 beta subcomplex subunit 3
  genes: Carubv10010789m, Carubv10018349m
  NADH [inside] + 5 H+ [inside] + Ubiquinone-8 [inside] => NAD [inside] + 4 H+ [outside] + Ubiquinol-8 [inside]
NADH dehydrogenase [ubiquinone] 1 beta subcomplex subunit 7
  genes: Carubv10019369m
  NADH [inside] + 5 H+ [inside] + Ubiquinone-8 [inside] => NAD [inside] + 4 H+ [outside] + Ubiquinol-8 [inside]
NADH dehydrogenase [ubiquinone] 1 beta subcomplex subunit 8
  genes: Carubv10027375m
  NADH [inside] + 5 H+ [inside] + Ubiquinone-8 [inside] => NAD [inside] + 4 H+ [outside] + Ubiquinol-8 [inside]
NADH dehydrogenase [ubiquinone] 1 beta subcomplex subunit 9
  genes: Carubv10005980m
  NADH [inside] + 5 H+ [inside] + Ubiquinone-8 [inside] => NAD [inside] + 4 H+ [outside] + Ubiquinol-8 [inside]
NADH dehydrogenase [ubiquinone] flavoprotein 1 (EC 1.6.5.3) (EC 1.6.99.3)
  genes: Carubv10000637m
  NADH [inside] + 5 H+ [inside] + Ubiquinone-8 [inside] => NAD [inside] + 4 H+ [outside] + Ubiquinol-8 [inside]
NADH dehydrogenase [ubiquinone] flavoprotein 2 (EC 1.6.5.3) (EC 1.6.99.3)
  genes: Carubv10001779m, Carubv10003587m
  NADH [inside] + 5 H+ [inside] + Ubiquinone-8 [inside] => NAD [inside] + 4 H+ [outside] + Ubiquinol-8 [inside]
NADH dehydrogenase [ubiquinone] iron-sulfur protein 1 (EC 1.6.5.3) (EC 1.6.99.3)
  genes: Carubv10004217m
  NADH [inside] + 5 H+ [inside] + Ubiquinone-8 [inside] => NAD [inside] + 4 H+ [outside] + Ubiquinol-8 [inside]
NADH dehydrogenase [ubiquinone] iron-sulfur protein 4
  genes: Carubv10027297m
  NADH [inside] + 5 H+ [inside] + Ubiquinone-8 [inside] => NAD [inside] + 4 H+ [outside] + Ubiquinol-8 [inside]
NADH dehydrogenase [ubiquinone] iron-sulfur protein 5
  genes: Carubv10019205m, Carubv10025371m
  NADH [inside] + 5 H+ [inside] + Ubiquinone-8 [inside] => NAD [inside] + 4 H+ [outside] + Ubiquinol-8 [inside]
NADH dehydrogenase [ubiquinone] iron-sulfur protein 6
  genes: Carubv10014855m
  NADH [inside] + 5 H+ [inside] + Ubiquinone-8 [inside] => NAD [inside] + 4 H+ [outside] + Ubiquinol-8 [inside]
NADH dehydrogenase [ubiquinone] iron-sulfur protein 7 (EC 1.6.5.3) (EC 1.6.99.3)
  genes: Carubv10001829m
  NADH [inside] + 5 H+ [inside] + Ubiquinone-8 [inside] => NAD [inside] + 4 H+ [outside] + Ubiquinol-8 [inside]
NADH dehydrogenase [ubiquinone] iron-sulfur protein 8 (EC 1.6.5.3) (EC 1.6.99.3)
  genes: Carubv10021526m, Carubv10010241m
  NADH [inside] + 5 H+ [inside] + Ubiquinone-8 [inside] => NAD [inside] + 4 H+ [outside] + Ubiquinol-8 [inside]

PlantSEED subsystem: Respiratory complex I (mitochondrial).
Class: Energy
MetaCyc pathways covered: aerobic respiration I (cytochrome c); aerobic respiration III (alternative oxidase pathway)